Organism: Arabidopsis thaliana
Source: MapMan bin assignment (PLAZA 5.0)

Genes assigned to this bin (1):
- DCL3 (dicer-like 3)

MapMan bin: Chromatin organisation > DNA methylation > RNA-directed DNA methylation (RdDM) pathway > endoribonuclease (DCL3)
Identifier: 12.5.1.8
Parent bin: Chromatin organisation > DNA methylation > RNA-directed DNA methylation (RdDM) pathway
